Pathway: Carbon fixation in photosynthetic organisms - Nanobdella aerobiophila
KEGG pathway naer00710
Organism: Nanobdella aerobiophila (Prokaryotes > Archaea > Nanobdellota > Nanobdella)
Genes are placed on KEGG's reference pathway by orthology. The organism may not use every step.
Only part of this genome's gene assignments is listed here.
Class: Metabolism > Energy metabolism

Reactions
  D-Glyceraldehyde 3-phosphate <=> Glycerone phosphate (R01015, EC 5.3.1.1). Catalysed by triosephosphate isomerase (TIM): MJ1_0551.
